Ribosome - Novosphingobium aeonii I1
KEGG pathway naeo03010
Organism: Novosphingobium aeonii I1 (Prokaryotes > Bacteria > Alphaproteobacteria > Sphingomonadales)
The steps and any description are KEGG's general ones. This genome's genes are matched to them by orthology.
Only part of this genome's gene assignments is listed here.
Class: Genetic Information Processing > Translation

[Genes]
rplK (ACLIMP_14100): large subunit ribosomal protein L11 [K02867]
rplX (ACLIMP_07700): large subunit ribosomal protein L24 [K02895]
rpmB (ACLIMP_03375): large subunit ribosomal protein L28 [K02902]
rpmG (ACLIMP_06460): large subunit ribosomal protein L33 [K02913]
ykgO (ACLIMP_15515): large subunit ribosomal protein L36 [K02919]
rpsS (ACLIMP_07665): small subunit ribosomal protein S19 [K02965]
